Organism: Nereida ignava. Proteins placed by automatic annotation (unreviewed entries).

Sub-pathway: succinyl-CoA from propanoyl-CoA
Step 1 of 3: propionyl-CoA carboxylase (EC 6.4.1.3). Genes: accA1 (NIG5292_00041, A0A0U1NH06)
  propanoyl-CoA + hydrogencarbonate + ATP = (S)-methylmalonyl-CoA + ADP + phosphate + H(+) [RHEA:23720]

Pathway: propanoyl-CoA degradation (metabolic intermediate metabolism) in Nereida ignava.
